Oxidative phosphorylation in Lysobacter spongiicola DSM 21749

Class: Energy metabolism. Proteins placed by automatic annotation (unreviewed entries).

Member: cytochrome-c oxidase (EC 7.1.1.9). Genes: SAMN02745674_01688 (A0A1T4QL43), SAMN02745674_01851 (A0A1T4QYG0), SAMN02745674_02260 (A0A1T4RLA5)
  4 Fe(II)-[cytochrome c] + O2 + 8 H(+)(in) = 4 Fe(III)-[cytochrome c] + 2 H2O + 4 H(+)(out) [RHEA:11436]
Other members. Genes: SAMN02745674_01691 (A0A1T4QLH3)
